Pathway: Glycolysis / Gluconeogenesis - Tenuifilum thalassicum
KEGG pathway ttz00010
Organism: Tenuifilum thalassicum (Prokaryotes > Bacteria > Bacteroidota > Tenuifilum)
Derived from the reference map by orthology, which does not show that the pathway is active here.
Class: Metabolism > Carbohydrate metabolism

Glycolysis is the process of converting glucose into pyruvate and generating small amounts of ATP (energy) and NADH (reducing power). It is a central pathway that produces important precursor metabolites: six-carbon compounds of glucose-6P and fructose-6P and three-carbon compounds of glycerone-P, glyceraldehyde-3P, glycerate-3P, phosphoenolpyruvate, and pyruvate. Acetyl-CoA, another important precursor metabolite, is produced by oxidative decarboxylation of pyruvate. When the enzyme genes of this pathway are examined in completely sequenced genomes, the reaction steps of three-carbon compounds from glycerone-P to pyruvate form a conserved core module, which is found in almost all organisms and which sometimes contains operon structures in bacterial genomes. Gluconeogenesis is a synthesis pathway of glucose from noncarbohydrate precursors. It is essentially a reversal of glycolysis with minor variations of alternative paths.

Glycolysis (Embden-Meyerhof pathway), glucose => pyruvate (module M00001, complete in this genome)
Step 1: alpha-D-Glucose => alpha-D-Glucose 6-phosphate. ATP + alpha-D-Glucose <=> ADP + alpha-D-Glucose 6-phosphate (R01786, EC 2.7.1.2). Catalysed by glucokinase: FHG85_11165, FHG85_00210.
Step 2: alpha-D-Glucose 6-phosphate <=> D-Fructose 6-phosphate (R13199, EC 5.3.1.9). Catalysed by glucose-6-phosphate isomerase: FHG85_02840.
Step 3: D-Fructose 6-phosphate => D-Fructose 1,6-bisphosphate. ATP + D-Fructose 6-phosphate <=> ADP + D-Fructose 1,6-bisphosphate (R00756, EC 2.7.1.11). Catalysed by ATP-dependent phosphofructokinase / diphosphate-dependent phosphofructokinase: FHG85_04830, FHG85_06510.
Step 4: D-Fructose 1,6-bisphosphate <=> Glycerone phosphate + D-Glyceraldehyde 3-phosphate (R01068, EC 4.1.2.13). Catalysed by fructose-bisphosphate aldolase, class II: fbaA (FHG85_06700); fructose-bisphosphate aldolase, class I: FHG85_04350.
Step 5: Glycerone phosphate <=> D-Glyceraldehyde 3-phosphate. D-Glyceraldehyde 3-phosphate <=> Glycerone phosphate (R01015, EC 5.3.1.1). Catalysed by triosephosphate isomerase (TIM): FHG85_09095.
Step 6: D-Glyceraldehyde 3-phosphate <=> 3-Phospho-D-glyceroyl phosphate. D-Glyceraldehyde 3-phosphate + Orthophosphate + NAD+ <=> 3-Phospho-D-glyceroyl phosphate + NADH + H+ (R01061, EC 1.2.1.12). Catalysed by glyceraldehyde 3-phosphate dehydrogenase (phosphorylating): gap (FHG85_04720).
Step 7: 3-Phospho-D-glyceroyl phosphate <=> 3-Phospho-D-glycerate. ATP + 3-Phospho-D-glycerate <=> ADP + 3-Phospho-D-glyceroyl phosphate (R01512, EC 2.7.2.3). Catalysed by phosphoglycerate kinase: FHG85_00845.
  Alternative to steps 6-7: D-Glyceraldehyde 3-phosphate => 3-Phospho-D-glycerate. D-Glyceraldehyde 3-phosphate + H2O + 2 Oxidized ferredoxin <=> 3-Phospho-D-glycerate + 2 H+ + 2 Reduced ferredoxin (R07159, EC 1.2.7.6). Catalysed by glyceraldehyde-3-phosphate dehydrogenase (ferredoxin): FHG85_03385.
Step 8: 3-Phospho-D-glycerate <=> 2-Phospho-D-glycerate. 2-Phospho-D-glycerate <=> 3-Phospho-D-glycerate (R01518, EC 5.4.2.12). Catalysed by 2,3-bisphosphoglycerate-independent phosphoglycerate mutase: FHG85_10505.
Step 9: 2-Phospho-D-glycerate <=> Phosphoenolpyruvate. 2-Phospho-D-glycerate <=> Phosphoenolpyruvate + H2O (R00658, EC 4.2.1.11). Catalysed by enolase 1/2/3: FHG85_11285.
Step 10: Phosphoenolpyruvate => Pyruvate. ATP + Pyruvate <=> ADP + Phosphoenolpyruvate (R00200, EC 2.7.1.40). Catalysed by pyruvate kinase: pyk (FHG85_05695).

Gluconeogenesis, oxaloacetate => fructose-6P (module M00003, complete in this genome)
Step 1: Oxaloacetate => Phosphoenolpyruvate. ATP + Oxaloacetate <=> ADP + Phosphoenolpyruvate + CO2 (R00341, EC 4.1.1.49). Catalysed by phosphoenolpyruvate carboxykinase (ATP): pckA (FHG85_09125).
Step 2: Phosphoenolpyruvate <=> 2-Phospho-D-glycerate. Reaction R00658 (FHG85_11285), as in step 9 of module M00001.
Step 3: 2-Phospho-D-glycerate <=> 3-Phospho-D-glycerate. Reaction R01518 (FHG85_10505), as in step 8 of module M00001.
Step 4: 3-Phospho-D-glycerate <=> 3-Phospho-D-glyceroyl phosphate. Reaction R01512 (FHG85_00845), as in step 7 of module M00001.
Step 5: 3-Phospho-D-glyceroyl phosphate <=> D-Glyceraldehyde 3-phosphate. Reaction R01061 (gap), as in step 6 of module M00001.
Step 6: D-Glyceraldehyde 3-phosphate <=> Glycerone phosphate. Reaction R01015 (FHG85_09095), as in step 5 of module M00001.
Step 7: Glycerone phosphate + D-Glyceraldehyde 3-phosphate <=> D-Fructose 1,6-bisphosphate. Reaction R01068 (fbaA, FHG85_04350), as in step 4 of module M00001.
Step 8: D-Fructose 1,6-bisphosphate => D-Fructose 6-phosphate. D-Fructose 1,6-bisphosphate + H2O <=> D-Fructose 6-phosphate + Orthophosphate (R00762, EC 3.1.3.11). Catalysed by fructose-1,6-bisphosphatase I: FHG85_02160.

Further reactions
  Pyruvate <=> Acetyl-CoA. 2 Reduced ferredoxin + Acetyl-CoA + CO2 + 2 H+ <=> 2 Oxidized ferredoxin + Pyruvate + CoA (R01196, EC 1.2.7.1, 1.2.7.11). Catalysed by pyruvate ferredoxin oxidoreductase delta subunit: FHG85_01890; 2-oxoglutarate/2-oxoacid ferredoxin oxidoreductase subunit alpha: FHG85_03405, FHG85_04820, vorB (FHG85_05960); 2-oxoglutarate/2-oxoacid ferredoxin oxidoreductase subunit beta: FHG85_03410, FHG85_04825, FHG85_05955; pyruvate-ferredoxin/flavodoxin oxidoreductase: nifJ (FHG85_10150).
  Enzyme N6-(dihydrolipoyl)lysine <=> Enzyme N6-(lipoyl)lysine. Enzyme N6-(dihydrolipoyl)lysine + NAD+ <=> Enzyme N6-(lipoyl)lysine + NADH + H+ (R07618, EC 1.8.1.4). Catalysed by dihydrolipoyl dehydrogenase: lpdA (FHG85_00320).
  alpha-D-Glucose <=> beta-D-Glucose (R01602, EC 5.1.3.3). Catalysed by aldose 1-epimerase: FHG85_00400.
  beta-D-Glucose => beta-D-Glucose 6-phosphate. ATP + beta-D-Glucose <=> ADP + beta-D-Glucose 6-phosphate (R01600, EC 2.7.1.2). Catalysed by glucokinase: FHG85_11165, FHG85_00210.
  alpha-D-Glucose 6-phosphate <=> beta-D-Glucose 6-phosphate (R02739, EC 5.3.1.9). Catalysed by glucose-6-phosphate isomerase: FHG85_02840.
  alpha-D-Glucose 6-phosphate <=> beta-D-Fructose 6-phosphate (R02740, EC 5.3.1.9). Catalysed by glucose-6-phosphate isomerase: FHG85_02840.
  D-Fructose 6-phosphate <=> D-Fructose 1,6-bisphosphate. Diphosphate + D-Fructose 6-phosphate <=> Orthophosphate + D-Fructose 1,6-bisphosphate (R00764, EC 2.7.1.90). Catalysed by ATP-dependent phosphofructokinase / diphosphate-dependent phosphofructokinase: FHG85_04830, FHG85_06510.
  Pyruvate <=> Phosphoenolpyruvate. ATP + Pyruvate + Orthophosphate <=> AMP + Phosphoenolpyruvate + Diphosphate (R00206, EC 2.7.9.1). Catalysed by pyruvate, orthophosphate dikinase: FHG85_05855.
  Acetyl-CoA => Acetate. ATP + Acetate + CoA <=> ADP + Acetyl-CoA + Orthophosphate (R00229, EC 6.2.1.13). Catalysed by acetate---CoA ligase (ADP-forming): FHG85_08260.
  D-Glucose 1-phosphate => alpha-D-Glucose. D-Glucose 1-phosphate + H2O <=> alpha-D-Glucose + Orthophosphate (R00947, EC 3.1.3.10). Catalysed by glucose-1-phosphatase: FHG85_12045.
  D-Glucose 1-phosphate <=> alpha-D-Glucose 6-phosphate (R00959, EC 5.4.2.2). Catalysed by phosphoglucomutase: FHG85_07960.

Compounds on the reference map, across all species
Pyruvate; Acetyl-CoA; D-Glucose; Acetate; Oxaloacetate; Thiamin diphosphate; Phosphoenolpyruvate; Acetaldehyde; D-Fructose 6-phosphate; D-Glucose 1-phosphate; Glycerone phosphate; D-Glyceraldehyde 3-phosphate; (S)-Lactate; 3-Phospho-D-glycerate; beta-D-Glucose; 3-Phospho-D-glyceroyl phosphate; alpha-D-Glucose; D-Fructose 1,6-bisphosphate; Ethanol; 2-Phospho-D-glycerate; alpha-D-Glucose 6-phosphate; 2,3-Bisphospho-D-glycerate; beta-D-Glucose 6-phosphate; Salicin; 2-(alpha-Hydroxyethyl)thiamine diphosphate; Arbutin; Arbutin 6-phosphate; Salicin 6-phosphate; Enzyme N6-(lipoyl)lysine; Enzyme N6-(dihydrolipoyl)lysine; [Dihydrolipoyllysine-residue acetyltransferase] S-acetyldihydrolipoyllysine

Modules complete in this genome
  Glycolysis, core module involving three-carbon compounds (M00002)
  Gluconeogenesis, oxaloacetate => fructose-6P (M00003)
  Glycolysis (Embden-Meyerhof pathway), glucose => pyruvate (M00001)
  Pyruvate oxidation, pyruvate => acetyl-CoA (M00307)

Related pathways
  Citrate cycle (TCA cycle); Pentose phosphate pathway; Starch and sucrose metabolism; Pyruvate metabolism; Propanoate metabolism; Carbon fixation by Calvin cycle
